(S)-3-hydroxy-3-methylglutaryl-CoA degradation in Scyliorhinus torazame

Class: Metabolic intermediate metabolism. Proteins placed by automatic annotation (unreviewed entries).

Sub-pathway: acetoacetate from (S)-3-hydroxy-3-methylglutaryl-CoA
Step 1 of 1: hydroxymethylglutaryl-CoA lyase (EC 4.1.3.4). Genes: scyTo_0004735 (A0A401NWH3), scyTo_0007841 (A0A401NZD9)
  (3S)-3-hydroxy-3-methylglutaryl-CoA = acetoacetate + acetyl-CoA [RHEA:24404]
